lgals3b
Organism: Danio rerio

Ligands in cell-cell communication lists:
- cspg4: listed by ConnectomeDB2025; inferred from the human pair; PMID 15181153